# Pip4p2
Organism: Mus musculus (translated from human by orthology)
Evidence: text mining, prediction, high-throughput screens or automatic expansion of pathway diagrams; not curated as such by hand
Identifier: Q9CZX7
Protein name: Type 2 phosphatidylinositol 4,5-bisphosphate 4-phosphatase

Text-mined or predicted regulation:
1. Esr1 (Estrogen receptor) regulates transcription of Pip4p2 [HTRIdb, PAZAR, DoRothEA confidence D; PMID 18414489]
2. Transcription factors without a cited paper, each regulates transcription of Pip4p2: Cebpa, Ctcf, Egr1, Fos, Foxa1, Gata3, Hnf4a, Prdm14, Tfap2c, Znf263 [PAZAR, DoRothEA confidence D]; Ets1 [HOCOMOCO, PAZAR, DoRothEA confidence C]; Mitf [ARACNe-GTEx, PAZAR, DoRothEA confidence D]